A KEGG organism pathway
Organism: Komagataeibacter rhaeticus (Prokaryotes > Bacteria > Alphaproteobacteria > Komagataeibacter)
Derived from the reference map by orthology, which does not show that the pathway is active here.

Reactions
- L-Glutamate => L-Glutamyl 5-phosphate. ATP + L-Glutamate <=> ADP + L-Glutamyl 5-phosphate (R00239, EC 2.7.2.11). Catalysed by glutamate 5-kinase: GWK63_09870.
- L-Glutamyl 5-phosphate => L-Glutamate 5-semialdehyde. L-Glutamate 5-semialdehyde + Orthophosphate + NADP+ <=> L-Glutamyl 5-phosphate + NADPH + H+ (R03313, EC 1.2.1.41). Catalysed by glutamate-5-semialdehyde dehydrogenase: GWK63_01825.

The pathway described above: Carbapenem biosynthesis - Komagataeibacter rhaeticus
KEGG pathway kre00332
Class: Metabolism > Biosynthesis of other secondary metabolites
